MapMan bin: Amino acid metabolism > degradation > arginine > urease accessory protein activities > urease accessory protein (ureD)
Species: Miscanthus sinensis
Database: MapMan bin assignment (PLAZA 5.0)
Identifier: 4.2.1.3.1
Parent bin: Amino acid metabolism > degradation > arginine > urease accessory protein activities

Genes assigned to this bin (2):
- Misin07G055900
- Misin08G060100
